brassinosteroids inactivation

Organism: Corchorus capsularis
Source: CcapsularisCyc enzyme list, placed on PMN pathways by enzyme name (computationally predicted pathway/genome database)

Reactions in order:
1. castasterone + 3'-phosphoadenylyl-sulfate => a castasterone-sulfate + adenosine 3',5'-bisphosphate (EC 2.8.2; RXN-10876)
   no enzyme is linked to this step in the database
2. brassinolide + 3'-phosphoadenylyl-sulfate => a brassinolide sulfate + adenosine 3',5'-bisphosphate (EC 2.8.2; RXN-10875)
   no enzyme is linked to this step in the database
3. brassinolide + UDP-α-D-glucose => brassinolide-23-O-glucoside + UDP + H+ (EC 2.4.1; RXNQT-4397)
   no enzyme is linked to this step in the database
4. castasterone + UDP-α-D-glucose => castasterone-23-O-glucoside + UDP + H+ (EC 2.4.1; RXNQT-4398)
   no enzyme is linked to this step in the database
5. brassinolide + dioxygen + a reduced two electron carrier => 26-hydroxybrassinolide + H2O + an oxidized electron carrier (RXN-11541)
   enzyme: brassinolide C-26 hydroxylase, encoded by CCACVL1_08880, CCACVL1_17455, CCACVL1_05614, CCACVL1_22013, CCACVL1_22014, CCACVL1_22015
6. castasterone + dioxygen + a reduced two electron carrier => 26-hydroxycastasterone + H2O + an oxidized electron carrier (EC 1.14.14; RXN-11540)
   enzyme: castasterone C-26 hydroxylase, encoded by CCACVL1_08880, CCACVL1_17455, CCACVL1_05614, CCACVL1_22013, CCACVL1_22014, CCACVL1_22015

Genes (6): CCACVL1_08880, CCACVL1_17455, CCACVL1_05614, CCACVL1_22013, CCACVL1_22014, CCACVL1_22015

Identifier: PWY-6546
Pathway class: Metabolite Inactivation; Metabolic Clusters; Plant Hormone Degradation
Linked pathways: brassinolide -> brassinosteroid biosynthesis II -> brassinosteroid biosynthesis I; castasterone -> brassinosteroid biosynthesis II -> brassinosteroid biosynthesis I
Evidence in the reference record: experimental
References: PMID 14605216, 16214889

Summary (from the reference record of this pathway):
Brassinosteroids (BR) are growth-promoting plant hormones. Brassinolide is the most active BR, whereas 26-hydroxybrassinolide is an inactive hormone [PMID 14605216]. Two CYP450s have been identified in Arabidopsis to inactivate BR, however via different biochemical mechanisms. CYP734A1 (previously called CYP72B1) was shown, biochemically and genetically, to be a C-26 hydroxylase that inactivates BR by converting brassinolide and castasteron to 26-hydroxybrassinolide and 26-hydroxycastasterone, respectively [PMID 14605216]. CYP72C1 is a homolog of CYP734A1. Although metabolite analysis of CYP72C1 over-expression mutant indicated that brassinolide, castasterone, 6-deoxocastasterone, 3-dehydro-6-deoxoteasterone, 6-deoxotyphasterol and typhasterol are all potential substrates of CYP72C1, no corresponding C-26 hydroxylation products was found [PMID 15773851]. The mode of action for CYP72C1 is unclear. In addition to 26-hydroxylation, BR may be inactivated by 23-O-glucosulation. Over-expression of the Arabidopsis UDP-glucosyltransferase UGT73C5 in Arabidopsis plants led to BR-deficient phenotypes. Feeding the UGT73C5-overexpressing plants with castasterone (CS) and brassinolide (BL) caused a two orders of magnitude increase of 23-O-glucosides of CS and BL. The results suggested a role of glucosylation by UGT73C5 in BR homeostasis [PMID 16214889]. A brassinosteroid sulfotransferase activity was also found in Arabidopsis which indicating another possible route of BR-inactivation [PMID 17039368].
